Organism: Mycolicibacterium hodleri. Proteins placed by automatic annotation (unreviewed entries).

Member: glycerol-3-phosphate dehydrogenase [NAD(P)(+)] (EC 1.1.1.94); glycerol-3-phosphate dehydrogenase (NAD(+)) (EC 1.1.1.8). Genes: gpsA (EAH80_10970, A0A502E930), gpsA (EAH80_00535, A0A502EGC2), gpsA (EAH80_02745, A0A502EI60), gpsA (D8S82_30260, A0A544VS52), gpsA (D8S82_21245, A0A544VXB3)
  sn-glycerol 3-phosphate + NAD(+) = dihydroxyacetone phosphate + NADH + H(+) [RHEA:11092]
  sn-glycerol 3-phosphate + NADP(+) = dihydroxyacetone phosphate + NADPH + H(+) [RHEA:11096]

Pathway: glycerophospholipid metabolism (membrane lipid metabolism) in Mycolicibacterium hodleri.
